A KEGG organism pathway
Organism: Candidatus Endoriftia persephonae (Prokaryotes > Bacteria > other Gammaproteobacteria > Endoriftia)
Projected from a reference pathway through KEGG orthologs, so not all of it need apply to this organism.
Only part of this genome's gene assignments is listed here.

Reaction sequence 1
Step 1: Sulfate <=> Adenylyl sulfate. ATP + Sulfate <=> Diphosphate + Adenylyl sulfate (R00529, EC 2.7.7.4). Catalysed by sulfate adenylyltransferase: sat (L0Y14_06615).
Step 2: Adenylyl sulfate <=> Sulfite. AMP + Sulfite + FAD <=> Adenylyl sulfate + FADH2 (R08553, EC 1.8.99.2). Catalysed by adenylylsulfate reductase, subunit A: aprA (L0Y14_00900); adenylylsulfate reductase, subunit B: aprB (L0Y14_00895).
Step 3: Sulfite <=> Protein-trisulfide. Protein-trisulfide + NAD+ + 3 H2O <=> Protein dithiol + Sulfite + NADH + H+ (R00861, EC 1.8.1.22). Catalysed by dissimilatory sulfite reductase alpha subunit: dsrA (L0Y14_12185); dissimilatory sulfite reductase beta subunit: dsrB (L0Y14_12180).
Step 4: Protein-trisulfide <=> Hydrogen sulfide. Hydrogen sulfide + Protein dithiol + 2 p-Benzoquinone <=> Protein-trisulfide + 2 Hydroquinone (R13227, EC 1.8.5.10). Catalysed by [DsrC]-trisulfide reductase subunit P: nrfD (L0Y14_12130).

Further reactions
Adenylyl sulfate => 3'-Phosphoadenylyl sulfate. ATP + Adenylyl sulfate <=> ADP + 3'-Phosphoadenylyl sulfate (R00509, EC 2.7.1.25). Catalysed by adenylylsulfate kinase: cysC (L0Y14_00155).
L-Serine => O-Acetyl-L-serine. L-Serine + Acetyl-CoA <=> O-Acetyl-L-serine + CoA (R00586, EC 2.3.1.30). Catalysed by serine O-acetyltransferase: cysE (L0Y14_04420).
Thiosulfate => Sulfate. Thiosulfate + 5 H2O + 8 Ferricytochrome c <=> 2 Sulfate + 8 Ferrocytochrome c + 10 H+ (R10151). Catalysed by L-cysteine S-thiosulfotransferase: soxA (L0Y14_07735); L-cysteine S-thiosulfotransferase: soxX (L0Y14_07730); S-sulfosulfanyl-L-cysteine sulfohydrolase: soxB (L0Y14_12760); sulfur-oxidizing protein SoxY: soxY (L0Y14_12255); sulfur-oxidizing protein SoxZ: soxZ (L0Y14_12260).
Hydrogen sulfide => Sulfur. Hydrogen sulfide + 2 Ferricytochrome c <=> Sulfur + 2 Ferrocytochrome c + 2 H+ (R09499, EC 1.8.2.3). Catalysed by cytochrome subunit of sulfide dehydrogenase: L0Y14_13440.
3'-Phosphoadenylyl sulfate => Adenylyl sulfate. 3'-Phosphoadenylyl sulfate + H2O <=> Adenylyl sulfate + Orthophosphate (R00508, EC 3.1.3.7). Catalysed by 3'(2'), 5'-bisphosphate nucleotidase: cysQ (L0Y14_15150).
O-Succinyl-L-homoserine + Hydrogen sulfide => Succinate + L-Homocysteine. O-Succinyl-L-homoserine + Hydrogen sulfide <=> L-Homocysteine + Succinate (R01288, EC 2.5.1.-). Catalysed by O-succinylhomoserine sulfhydrylase: L0Y14_10170.
Sulfite => Sulfate. Sulfite + Quinone + H2O <=> Sulfate + Hydroquinone (R11487, EC 1.8.5.6). Catalysed by sulfite dehydrogenase (quinone) subunit SoeA: soeA (L0Y14_04000).
Thiosulfate => Sulfite. Thiosulfate + Cyanide ion <=> Sulfite + Thiocyanate (R01931, EC 2.8.1.1). Catalysed by thiosulfate/3-mercaptopyruvate sulfurtransferase: L0Y14_12840, L0Y14_14375, L0Y14_16100.
L-Homoserine => O-Succinyl-L-homoserine. Succinyl-CoA + L-Homoserine <=> CoA + O-Succinyl-L-homoserine (R01777, EC 2.3.1.46). Catalysed by homoserine O-succinyltransferase/O-acetyltransferase: L0Y14_08310.
Trithionate + HO- + NAD+ + 2 H2O <=> 3 HSO3- + NADH + H+ (R00295, EC 1.8.1.22). Catalysed by dissimilatory sulfite reductase alpha subunit: dsrA; dissimilatory sulfite reductase beta subunit: dsrB.

The pathway described above: Sulfur metabolism - Candidatus Endoriftia persephonae
KEGG pathway eps00920
Class: Metabolism > Energy metabolism

Sulfur is an essential element for life and the metabolism of organic sulfur compounds plays an important role in the global sulfur cycle. Sulfur occurs in various oxidation states ranging from +6 in sulfate to -2 in sulfide (H2S). Sulfate reduction can occur in both an energy consuming assimilatory pathway and an energy producing dissimilatory pathway. The assimilatory pathway, which is found in a wide range of organisms, produces reduced sulfur compounds for the biosynthesis of S-containing amino acids and does not lead to direct excretion of sulfide. In the dissimilatory pathway, which is restricted to obligatory anaerobic bacterial and archaeal lineages, sulfate (or sulfur) is the terminal electron acceptor of the respiratory chain producing large quantities of inorganic sulfide. Both pathways start from the activation of sulfate by reaction with ATP to form adenylyl sulfate (APS). In the assimilatory pathway APS is converted to 3'-phosphoadenylyl sulfate (PAPS) and then reduced to sulfite, and sulfite is further reduced to sulfide by the assimilatory sulfite reductase. In the dissimilatory pathway APS is directly reduced to sulfite, and sulfite is further reduced to sulfide by the dissimilatory sulfite reductase. The capacity for oxidation of sulfur is quite widespread among bacteria and archaea, comprising phototrophs and chemolithoautotrophs. The SOX (sulfur-oxidation) system is a well-known sulfur oxidation pathway and is found in both photosynthetic and non-photosynthetic sulfur-oxidizing bacteria. Green sulfur bacteria and purple sulfur bacteria carry out anoxygenic photosynthesis with reduced sulfur compounds such as sulfide and elemental sulfur, as well as thiosulfate (in some species with the SOX system), as the electron donor for photoautotrophic growth. In some chemolithoautotrophic sulfur oxidizers (such as Thiobacillus denitrificans), it has been suggested that dissimilatory sulfur reduction enzymes operate in the reverse direction, forming a sulfur oxidation pathway from sulfite to APS and then to sulfate.

Modules complete in this genome
Sulfur oxidation, SOX system, thiosulfate => sulfate (M00595)
